FMN biosynthesis in Poecilia latipinna

Class: Cofactor biosynthesis. Proteins placed by automatic annotation (unreviewed entries).

Sub-pathway: FMN from riboflavin (ATP route)
Step 1 of 1: riboflavin kinase (EC 2.7.1.26). Genes: ENSPLAG00000018298.1 (A0A3B3UPH8)
  riboflavin + ATP = FMN + ADP + H(+) [RHEA:14357]
